Acetyl-CoA biosynthesis in Streptomyces sviceus ATCC 29083

Class: Metabolic intermediate biosynthesis. Proteins placed by automatic annotation (unreviewed entries).

Sub-pathway: acetyl-CoA from acetate
Step 1 of 2: acetate kinase (EC 2.7.2.1). Genes: ackA (SSEG_08430, B5HMJ7), ackA (SSEG_01424, B5HPR8)
  acetate + ATP = acetyl phosphate + ADP [RHEA:11352]
Step 2 of 2: phosphate acetyltransferase (EC 2.3.1.8). Genes: SSEG_08429 (B5HMJ6)
  acetyl-CoA + phosphate = acetyl phosphate + CoA [RHEA:19521]
